L-ascorbate biosynthesis via UDP-alpha-D-glucuronate pathway in Rissa tridactyla

Class: Cofactor biosynthesis. Proteins placed by automatic annotation (unreviewed entries).

Sub-pathway: L-ascorbate from UDP-alpha-D-glucuronate
Step 4 of 4: L-gulonolactone oxidase (EC 1.1.3.8). Genes: Gulo (RISTRI_R01013, A0A7L3TBH9)
  L-gulono-1,4-lactone + O2 = L-ascorbate + H2O2 + H(+) [RHEA:32363]
